Organism: Candida viswanathii. Proteins placed by automatic annotation (unreviewed entries).

Sub-pathway: UMP from uridine
Step 1 of 1: uridine/cytidine kinase (EC 2.7.1.48). Genes: URK1_0 (Cantr_00134, A0A367YFW8)
  uridine + ATP = UMP + ADP + H(+) [RHEA:16825]
  cytidine + ATP = CMP + ADP + H(+) [RHEA:24674]
Step 1 of 1: uridine/cytidine kinase (EC 2.7.1.48). Genes: URK1_1 (Cantr_06359, A0A367XVA5)
  cytidine + ATP = CMP + ADP + H(+) [RHEA:24674]
  uridine + ATP = UMP + ADP + H(+) [RHEA:16825]

Pathway: UMP biosynthesis via salvage pathway (pyrimidine metabolism) in Candida viswanathii.
